Organism: Panacagrimonas perspica. Proteins placed by automatic annotation (unreviewed entries).

Sub-pathway: glycine from L-serine
Step 1 of 1: glycine hydroxymethyltransferase (EC 2.1.2.1). Genes: glyA (DFR24_1675, A0A4S3KA78)
  (6R)-5,10-methylene-5,6,7,8-tetrahydrofolate + glycine + H2O = (6S)-5,6,7,8-tetrahydrofolate + L-serine [RHEA:15481]

Pathway: glycine biosynthesis (amino-acid biosynthesis) in Panacagrimonas perspica.
